Metal Respiration in Geobacter bemidjiensis Bem
Subsystem of EMBL GEMs Geobacter bemidjiensis Bem, a genome-scale metabolic model of Geobacter bemidjiensis Bem. It holds 6 reactions and 3 genes.
The model file names no subsystems; reactions are grouped by the subsystem or pathway that their identifiers have in BiGG, VMH, KEGG or MetaCyc, so a group may be only a fragment of its pathway.

1. Mn(IV) Reductase (MNCYT)
   Mn4+ + 2 Outer Membrane Cytochrome c reduced (high potential) -> Mn2+ + 2 Outer Membrane Cytochrome c type oxidized (high potential)  (extracellular space)
   Genes: WP_012531489.1

2. Vanadium(V) reductase (VANCYT)
   Outer Membrane Cytochrome c reduced (high potential) + Vanadium(V) -> Outer Membrane Cytochrome c type oxidized (high potential) + Vanadium(IV)  (extracellular space)
   Genes: WP_012531489.1

3. Fe (III) Reductase: G sulfurreducens (FERCYT)
   Fe3+ + Outer Membrane Cytochrome c reduced (high potential) -> Fe2+ + Outer Membrane Cytochrome c type oxidized (high potential)  (extracellular space)
   Genes: WP_012529587.1 or WP_012531489.1 or WP_012531490.1

4. Tc(VII)Fe reductase (TCFERCYT)
   3 Fe2+ + Technetium(VII) -> 3 Fe3+ + Technetium(IV)  (extracellular space)
   Genes: WP_012531489.1

5. Tc(VII)U reductase (TCURCYT)
   2 Technetium(VII) + 3 Uranium(IV) -> 2 Technetium(IV) + 3 Uranium(VI)  (extracellular space)
   Genes: WP_012531489.1

6. U(VI) reductase (URCYT)
   2 Outer Membrane Cytochrome c reduced (high potential) + Uranium(VI) -> 2 Outer Membrane Cytochrome c type oxidized (high potential) + Uranium(IV)  (extracellular space)
   Genes: WP_012531489.1